Pathway: Riboflavin metabolism - Aquaspirillum sp. LM1
KEGG pathway aql00740
Organism: Aquaspirillum sp. LM1 (Prokaryotes > Bacteria > Betaproteobacteria > Aquaspirillum)
Projected from a reference pathway through KEGG orthologs, so not all of it need apply to this organism.
Only part of this genome's gene assignments is listed here.
Class: Metabolism > Metabolism of cofactors and vitamins

Riboflavin biosynthesis, plants and bacteria, GTP => riboflavin/FMN/FAD (module M00125, partly present)
1) GTP => 2,5-Diamino-6-(5-phospho-D-ribosylamino)pyrimidin-4(3H)-one. GTP + 4 H2O <=> Formate + 2,5-Diamino-6-(5-phospho-D-ribosylamino)pyrimidin-4(3H)-one + 2 Orthophosphate (R00425, EC 3.5.4.25). Catalysed by GTP cyclohydrolase II: BXU06_14210; 3,4-dihydroxy 2-butanone 4-phosphate synthase / GTP cyclohydrolase II: BXU06_07100.
2) 2,5-Diamino-6-(5-phospho-D-ribosylamino)pyrimidin-4(3H)-one => 5-Amino-6-(5'-phosphoribosylamino)uracil. 2,5-Diamino-6-(5-phospho-D-ribosylamino)pyrimidin-4(3H)-one + H2O <=> 5-Amino-6-(5'-phosphoribosylamino)uracil + Ammonia (R03459, EC 3.5.4.26). Catalysed by diaminohydroxyphosphoribosylaminopyrimidine deaminase / 5-amino-6-(5-phosphoribosylamino)uracil reductase: BXU06_08250.
3) 5-Amino-6-(5'-phosphoribosylamino)uracil => 5-Amino-6-(5'-phospho-D-ribitylamino)uracil. 5-Amino-6-(5'-phospho-D-ribitylamino)uracil + NADP+ <=> 5-Amino-6-(5'-phosphoribosylamino)uracil + NADPH + H+ (R03458, EC 1.1.1.193). Catalysed by diaminohydroxyphosphoribosylaminopyrimidine deaminase / 5-amino-6-(5-phosphoribosylamino)uracil reductase: BXU06_08250.
4) 5-Amino-6-(5'-phospho-D-ribitylamino)uracil => 5-Amino-6-(1-D-ribitylamino)uracil. Reaction R07280.
5) New starting compound: D-Ribulose 5-phosphate => L-3,4-Dihydroxybutan-2-one 4-phosphate. D-Ribulose 5-phosphate <=> L-3,4-Dihydroxybutan-2-one 4-phosphate + Formate (R07281, EC 4.1.99.12). Catalysed by 3,4-dihydroxy 2-butanone 4-phosphate synthase: BXU06_08440; 3,4-dihydroxy 2-butanone 4-phosphate synthase / GTP cyclohydrolase II: BXU06_07100.
6) 5-Amino-6-(1-D-ribitylamino)uracil + L-3,4-Dihydroxybutan-2-one 4-phosphate => 6,7-Dimethyl-8-(D-ribityl)lumazine. 5-Amino-6-(1-D-ribitylamino)uracil + L-3,4-Dihydroxybutan-2-one 4-phosphate <=> 6,7-Dimethyl-8-(D-ribityl)lumazine + 2 H2O + Orthophosphate (R04457, EC 2.5.1.78). Catalysed by 6,7-dimethyl-8-ribityllumazine synthase: BXU06_07105.
7) 6,7-Dimethyl-8-(D-ribityl)lumazine => Riboflavin. 2 6,7-Dimethyl-8-(D-ribityl)lumazine <=> Riboflavin + 5-Amino-6-(1-D-ribitylamino)uracil (R00066, EC 2.5.1.9). Catalysed by riboflavin synthase: BXU06_04060.
8) Riboflavin => FMN. ATP + Riboflavin <=> ADP + FMN (R00549, EC 2.7.1.26). Catalysed by riboflavin kinase / FMN adenylyltransferase: BXU06_11060.
9) FMN => FAD. ATP + FMN <=> Diphosphate + FAD (R00161, EC 2.7.7.2). Catalysed by riboflavin kinase / FMN adenylyltransferase: BXU06_11060.

Further reactions
  Dimethylallyl phosphate + Reduced FMN => Prenylated FMNH2. Dimethylallyl phosphate + Reduced FMN <=> Prenylated FMNH2 + Orthophosphate (R11225, EC 2.5.1.129). Catalysed by flavin prenyltransferase: BXU06_01685.
  FMN => Reduced FMN. Reduced FMN + NADP+ <=> FMN + NADPH + H+ (R05706, EC 1.5.1.38). Catalysed by FMN reductase: BXU06_16120.
  Dimethylallyl diphosphate => Dimethylallyl phosphate. Dimethylallyl diphosphate + H2O <=> Dimethylallyl phosphate + Orthophosphate (R12896, EC 3.6.1.-). Catalysed by ADP-ribose diphosphatase: BXU06_05945.
